AGORA2 Clostridium colicanis 209318: Pentose and glucuronate interconversions
Organism: Clostridium colicanis 209318
6 reactions and 5 genes.

reaction | equation | compartment | EC | gene rule | PMID
ABTOXy: L-arabinitol:NADP oxidoreductase | L-arabinitol + Nicotinamide adenine dinucleotide phosphate <=> L-arabinose + proton + Nicotinamide adenine dinucleotide phosphate - reduced | cytosol | 1.1.1.21 | HMPREF1092_RS03325 | -
GUI1: glucuronate isomerase (D-glucuronate) | D-glucuronate <=> D-Fructuronate | cytosol | 5.3.1.12 | HMPREF1092_RS08630 | -
MANAO: Mannonate oxidoreductase | D-Mannonate + Nicotinamide adenine dinucleotide <=> D-Fructuronate + proton + Nicotinamide adenine dinucleotide - reduced | cytosol | 1.1.1.57 | HMPREF1092_RS08645 | -
GUI2: glucuronate isomerase (D-galacturonate) | D-Galacturonate <=> D-Tagaturonate | cytosol | 5.3.1.12 | HMPREF1092_RS08630 | -
MNNH: D-mannonate hydrolyase | D-Mannonate => 2-Dehydro-3-deoxy-D-gluconate + Water | cytosol | 4.2.1.8 | HMPREF1092_RS08635 | -
DDGLK: 2-dehydro-3-deoxygluconokinase | 2-Dehydro-3-deoxy-D-gluconate + ATP => 2-Dehydro-3-deoxy-D-gluconate 6-phosphate + ADP + proton | cytosol | 2.7.1.178, 2.7.1.45 | HMPREF1092_RS08665 | -